Organism: Durio zibethinus
Source: MapMan bin assignment (PLAZA 5.0)

Genes assigned to this bin (1):
- Duzib248G1341

MapMan bin: Amino acid metabolism > biosynthesis > glutamate family > glutamate-derived amino acids > ornithine > N-acetylglutamate-5-phosphate reductase
Identifier: 4.1.1.1.1.3
Parent bin: Amino acid metabolism > biosynthesis > glutamate family > glutamate-derived amino acids > ornithine
